MapMan bin: Lipid metabolism > glycerolipid biosynthesis > phosphatidate > plastidial phosphatidate biosynthesis > lysophosphatidate acyltransferase (ATS2)
Species: Secale cereale
Database: MapMan bin assignment (PLAZA 5.0)
Identifier: 5.2.1.1.3
Parent bin: Lipid metabolism > glycerolipid biosynthesis > phosphatidate > plastidial phosphatidate biosynthesis

Genes assigned to this bin (1):
- GWHGASIY001987
